Folate biosynthesis - Cardinium endosymbiont cEper1 of Encarsia pergandiella
KEGG pathway che00790
Organism: Cardinium endosymbiont cEper1 of Encarsia pergandiella (Prokaryotes > Bacteria > Bacteroidota > Cardinium)
Genes are placed on KEGG's reference pathway by orthology. The organism may not use every step.
Class: Metabolism > Metabolism of cofactors and vitamins

[Reactions]
Dihydrofolate <=> Tetrahydrofolate. Tetrahydrofolate + NAD+ <=> Dihydrofolate + NADH + H+ (R00936, EC 1.5.1.3). Catalysed by dihydrofolate reductase: dfrA (CAHE_0780).
Dihydrofolate <=> Tetrahydrofolate. Tetrahydrofolate + NADP+ <=> Dihydrofolate + NADPH + H+ (R00939, EC 1.5.1.3). Catalysed by dihydrofolate reductase: dfrA.
Dihydrofolate <=> Folate. Dihydrofolate + NAD+ <=> Folate + NADH + H+ (R02235, EC 1.5.1.3). Catalysed by dihydrofolate reductase: dfrA.
Folate => Tetrahydrofolate. Tetrahydrofolate + 2 NAD+ <=> Folate + 2 NADH + 2 H+ (R00937, EC 1.5.1.3). Catalysed by dihydrofolate reductase: dfrA.
Folate => Tetrahydrofolate. Tetrahydrofolate + 2 NADP+ <=> Folate + 2 NADPH + 2 H+ (R00940, EC 1.5.1.3). Catalysed by dihydrofolate reductase: dfrA.
Dihydrofolate <=> Folate. Dihydrofolate + NADP+ <=> Folate + NADPH + H+ (R02236, EC 1.5.1.3). Catalysed by dihydrofolate reductase: dfrA.
7,8-Dihydrobiopterin => Tetrahydrobiopterin. Tetrahydrobiopterin + NADP+ <=> 7,8-Dihydrobiopterin + NADPH + H+ (R11765, EC 1.5.1.3). Catalysed by dihydrofolate reductase: dfrA.
